Transport, Outer Membrane in Mycetocola miduiensis CGMCC 1 11101
Subsystem of EMBL GEMs Mycetocola miduiensis CGMCC 1 11101, a genome-scale metabolic model of Mycetocola miduiensis CGMCC 1 11101. It holds 6 reactions and 1 gene.
The model file names no subsystems; reactions are grouped by the subsystem or pathway that their identifiers have in BiGG, VMH, KEGG or MetaCyc, so a group may be only a fragment of its pathway.

1. Catechol transport via diffusion  extracellular to periplasm
   Catechol [extracellular space] ⇌ Catechol [periplasm]

2. 4-hydroxyphenylacetate transport via diffusion (extracellular to periplasm)
   4-Hydroxyphenylacetate [extracellular space] ⇌ 4-Hydroxyphenylacetate [periplasm]
   Genes: WP_090711355.1

3. Isobutyrate transport via diffusion (extracellular to periplasm)
   Isobutyrate [extracellular space] ⇌ Isobutyrate [periplasm]

4. Protoheme transport irreversible out via diffusion (periplasm to extracellular)
   Protoheme [periplasm] → Protoheme [extracellular space]

5. Salmochelin S4 Fe III transport via ton system extracellular
   H+ [periplasm] + Salmochelin-S4-Fe-III [extracellular space] → H+ [cytosol] + Salmochelin-S4-Fe-III [periplasm]

6. Uridine transport via diffusion (extracellular to periplasm)
   Uridine [extracellular space] ⇌ Uridine [periplasm]